EMBL GEMs Mycoplasma lipofaciens ATCC 35015: Pentose phosphate pathway
Organism: Mycoplasma lipofaciens ATCC 35015
7 reactions and 7 genes.
The model file names no subsystems; reactions are grouped by the subsystem or pathway that their identifiers have in BiGG, VMH, KEGG or MetaCyc, so a group may be only a fragment of its pathway.

1. Glucose 6 phosphate isomerase (G6PI), EC 5.3.1.9
   D-Glucose 6-phosphate ⇌ Beta D glucose 6 phosphate  (cytosol)
   Genes: WP_027120470.1

2. Ribose-5-phosphate isomerase (RPI), EC 5.3.1.6
   Alpha-D-Ribose 5-phosphate ⇌ D-Ribulose 5-phosphate  (cytosol)
   Genes: WP_027120722.1

3. Ribulose 5-phosphate 3-epimerase (RPE), EC 5.1.3.1
   D-Ribulose 5-phosphate ⇌ D-Xylulose 5-phosphate  (cytosol)
   Genes: WP_027120556.1 or WP_027120840.1

4. Transketolase (TKT1), EC 2.2.1.1
   Alpha-D-Ribose 5-phosphate + D-Xylulose 5-phosphate ⇌ Glyceraldehyde 3-phosphate + Sedoheptulose 7-phosphate  (cytosol)
   Genes: WP_027120549.1 or WP_027120696.1

5. Transketolase (TKT2), EC 2.2.1.1
   D-Erythrose 4-phosphate + D-Xylulose 5-phosphate ⇌ D-Fructose 6-phosphate + Glyceraldehyde 3-phosphate  (cytosol)
   Genes: WP_027120549.1 or WP_027120696.1

6. Phosphofructokinase (s7p) (PFK_3), EC 2.7.1.11
   ATP + Sedoheptulose 7-phosphate → ADP + H+ + Sedoheptulose 1,7-bisphosphate  (cytosol)
   Genes: WP_036456854.1

7. Sedoheptulose 1,7-bisphosphate D-glyceraldehyde-3-phosphate-lyase (FBA3), EC 4.1.2.13
   Sedoheptulose 1,7-bisphosphate ⇌ Dihydroxyacetone phosphate + D-Erythrose 4-phosphate  (cytosol)